vitamin E biosynthesis (tocopherols)

Organism: Citrus sinensis
Source: SweetorangeCyc enzyme list, placed on PMN pathways by enzyme name (computationally predicted pathway/genome database)

Steps:
1. 3-(4-hydroxyphenyl)pyruvate + dioxygen => CO2 + homogentisate (EC 1.13.11.27; 4-HYDROXYPHENYLPYRUVATE-DIOXYGENASE-RXN)
   enzyme: 4-hydroxyphenylpyruvate dioxygenase, encoded by ORANGE1.1G013898M.G
2. H+ + homogentisate + phytyl diphosphate => 2-methyl-6-phytyl-1,4-benzoquinol + CO2 + diphosphate (EC 2.5.1.115; RXN-2541)
   enzyme: homogentisate phytyltransferase, encoded by ORANGE1.1G020838M.G, ORANGE1.1G017235M.G
3. S-adenosyl-L-methionine + 2-methyl-6-phytyl-1,4-benzoquinol => H+ + 2,3-dimethyl-6-phytyl-1,4-benzoquinol + S-adenosyl-L-homocysteine (EC 2.1.1.295; RXN-2542)
   enzyme: 2-methyl-6-phytyl-1,4-benzoquinone methyltransferase, encoded by ORANGE1.1G019684M.G, ORANGE1.1G019479M.G
4. 2,3-dimethyl-6-phytyl-1,4-benzoquinol => γ-tocopherol (EC 5.5.1.24; RXN-2543)
   enzyme: gamma-tocopherol cyclase, encoded by ORANGE1.1G011258M.G
5. S-adenosyl-L-methionine + γ-tocopherol => H+ + S-adenosyl-L-homocysteine + α-tocopherol (EC 2.1.1.95; TOCOPHEROL-O-METHYLTRANSFERASE-RXN)
   enzyme: gamma-tocopherol methyltransferase, encoded by ORANGE1.1G016921M.G, ORANGE1.1G036725M.G
6. 2-methyl-6-phytyl-1,4-benzoquinol => δ-tocopherol (EC 5.5.1.24; RXN-2561)
   enzyme: delta-tocopherol cyclase, encoded by ORANGE1.1G011258M.G
   follows step 2
7. S-adenosyl-L-methionine + δ-tocopherol => H+ + β-tocopherol + S-adenosyl-L-homocysteine (EC 2.1.1.95; RXN-2562)
   enzyme: delta-tocopherol methyltransferase, encoded by ORANGE1.1G016921M.G, ORANGE1.1G036725M.G

Genes (8): ORANGE1.1G013898M.G, ORANGE1.1G020838M.G, ORANGE1.1G017235M.G, ORANGE1.1G019684M.G, ORANGE1.1G019479M.G, ORANGE1.1G011258M.G, ORANGE1.1G016921M.G, ORANGE1.1G036725M.G

Identifier: PWY-1422
Synonyms: tocopherol biosynthesis
Pathway class: Vitamin Biosynthesis; Quinol and Quinone Biosynthesis
Evidence in the reference record: computational

Summary (from the reference record of this pathway):
Vitamin E refers to a collection of tocopherols including alpha-, beta-, gamma-, and delta-tocopherols which differ only in the number and position of methyl groups on the chromanol ring. Tocopherols are essential dietary components for humans and animals and act primarily as antioxidants. As for plants, they are proposed to be involved in the protection of chloroplast lipids and chlorophylls against oxidative damages. Alpha-tocopherol has been shown with the highest vitamin E activity. Tocopherols are synthesized only by photosynthetic organisms. Genes of all the pathway enzymes have been cloned from Arabidopsis.
